Organism: Hordeum vulgare
Source: MapMan bin assignment (PLAZA 5.0)

Catalyst (19):
Horvu_MOREX_5H01G660100, Horvu_MOREX_5H01G492400, Horvu_MOREX_7H01G569700, Horvu_MOREX_2H01G347400, Horvu_MOREX_6H01G596600, Horvu_MOREX_2H01G267500, Horvu_MOREX_4H01G402300, Horvu_MOREX_3H01G301400, Horvu_MOREX_7H01G201100, Horvu_MOREX_7H01G373700, Horvu_MOREX_4H01G001800, Horvu_MOREX_7H01G067600, Horvu_MOREX_7H01G355700, Horvu_MOREX_6H01G078900, Horvu_MOREX_6H01G481100, Horvu_MOREX_1H01G003900, Horvu_MOREX_7H01G359000, Horvu_MOREX_3H01G197100, Horvu_MOREX_6H01G249300

Catalyst (20):
Horvu_MOREX_2H01G051300, Horvu_MOREX_2H01G053200, Horvu_MOREX_2H01G404400, Horvu_MOREX_2H01G469100, Horvu_MOREX_3H01G580900, Horvu_MOREX_4H01G044000, Horvu_MOREX_4H01G245700, Horvu_MOREX_5H01G223600, Horvu_MOREX_5H01G272500, Horvu_MOREX_5H01G424700, Horvu_MOREX_5H01G441300, Horvu_MOREX_6H01G057200, Horvu_MOREX_6H01G188200, Horvu_MOREX_6H01G217300, Horvu_MOREX_6H01G465400, Horvu_MOREX_6H01G481400, Horvu_MOREX_7H01G321200, Horvu_MOREX_7H01G340500, Horvu_MOREX_7H01G502800, Horvu_MOREX_7H01G653500

Nascent polypeptide chaperone (1):
Horvu_MOREX_7H01G270000

Peptidyl-prolyl isomerase (4):
Horvu_MOREX_5H01G380700, Horvu_MOREX_2H01G008900, Horvu_MOREX_2H01G105600, Horvu_MOREX_2H01G679400

MapMan bin: Protein modification > protein folding
Identifier: 18.13
Parent bin: Protein modification
Child terms with annotated genes: Protein modification > protein folding > protein folding catalyst (Cyclophilin) (19); Protein modification > protein folding > protein folding catalyst (FKBP) (20); Protein modification > protein folding > nascent polypeptide chaperone (TF) (1); Protein modification > protein folding > peptidyl-prolyl isomerase (Parvulin) (4)
